Organism: Populus trichocarpa
Source: MapMan bin assignment (PLAZA 5.0)

Genes assigned to this bin (3):
- LOC18107842 (mitochondrial import receptor subunit TOM7-1)
- LOC7485514 (mitochondrial import receptor subunit TOM7-1)
- Potri.018G145502

MapMan bin: Protein translocation > mitochondrion > outer mitochondrion membrane TOM translocation system > component Tom7
Identifier: 23.2.1.3
Parent bin: Protein translocation > mitochondrion > outer mitochondrion membrane TOM translocation system
